UDP-alpha-D-glucuronate biosynthesis in Sodalis glossinidius str. 'morsitans'

Class: Nucleotide-sugar biosynthesis. Proteins placed by automatic annotation (unreviewed entries).

Sub-pathway: UDP-alpha-D-glucuronate from UDP-alpha-D-glucose
Step 1 of 1: UDP-glucose 6-dehydrogenase (EC 1.1.1.22). Genes: SG1368 (Q2NT82)
  UDP-alpha-D-glucose + 2 NAD(+) + H2O = UDP-alpha-D-glucuronate + 2 NADH + 3 H(+) [RHEA:23596]
